C5-Branched dibasic acid metabolism - Legionella antarctica
KEGG pathway lant00660
Organism: Legionella antarctica (Prokaryotes > Bacteria > other Gammaproteobacteria > Legionella)
Projected from a reference pathway through KEGG orthologs, so not all of it need apply to this organism.
Only part of this genome's gene assignments is listed here.
Class: Metabolism > Carbohydrate metabolism

[Reactions]
* Pyruvate => (S)-2-Acetolactate. (S)-2-Acetolactate + CO2 <=> 2 Pyruvate (R00226, EC 2.2.1.6). Catalysed by acetolactate synthase I/II/III large subunit: alsS (TUM19329_07740).
* Itaconate <=> Itaconyl-CoA. ATP + Itaconate + CoA <=> ADP + Orthophosphate + Itaconyl-CoA (R02404, EC 6.2.1.5). Catalysed by succinyl-CoA synthetase alpha subunit: sucD (TUM19329_31010); succinyl-CoA synthetase beta subunit: sucC (TUM19329_31020).
